L-histidine biosynthesis in Ascophyllum nodosum
Subsystem of 16bestgem Ascophyllum nodosum MALE, a genome-scale metabolic model of Ascophyllum nodosum. It holds 7 reactions and 7 genes.

1. 1-(5-Phospho-D-ribosyl)-ATP:pyrophosphate phosphoribosyl-transferase
   1-(5-phospho-β-D-ribosyl)-ATP + diphosphate <=> ATP + 5-phospho-α-D-ribose 1-diphosphate  (cytosol)
   Genes: A_nodosum_M_contig1363_16_1

2. 5-Amino-2-oxopentanoate:2-oxoglutarate aminotransferase
   L-histidinol phosphate + 2-oxoglutarate <=> 3-(imidazol-4-yl)-2-oxopropyl phosphate + L-glutamate  (cytosol)
   Genes: A_nodosum_M_contig1165_3_1

3. Phosphoribosyl-ATP pyrophosphohydrolase
   1-(5-phospho-β-D-ribosyl)-ATP + H2O => 1-(5-phospho-β-D-ribosyl)-AMP + diphosphate + H+  (cytosol)
   Genes: A_nodosum_M_contig604_50_2

4. 1-(5-phospho-D-ribosyl)-AMP 1,6-hydrolase
   1-(5-phospho-β-D-ribosyl)-AMP + H2O => 1-(5-phospho-β-D-ribosyl)-5-[(5-phosphoribosylamino)methylideneamino]imidazole-4-carboxamide  (cytosol)
   Genes: A_nodosum_M_contig604_50_2

5. N-(5'-Phospho-D-ribosylformimino)-5-amino-1-
   1-(5-phospho-β-D-ribosyl)-5-[(5-phosphoribosylamino)methylideneamino]imidazole-4-carboxamide => phosphoribulosylformimino-AICAR-phosphate  (cytosol)
   Genes: (A_nodosum_M_contig438_7_3) or (A_nodosum_M_contig1165_3_1)

6. imidazoleglycerol-phosphate synthase
   phosphoribulosylformimino-AICAR-phosphate + L-glutamine => H+ + L-glutamate + D-erythro-1-(imidazol-4-yl)-glycerol 3-phosphate + 5-amino-1-(5-phospho-D-ribosyl)imidazole-4-carboxamide  (cytosol)
   Genes: (A_nodosum_M_contig1386_2_1) or (A_nodosum_M_contig438_7_3)

7. D-erythro-1-(Imidazol-4-yl)glycerol 3-phosphate hydro-lyase
   D-erythro-1-(imidazol-4-yl)-glycerol 3-phosphate => 3-(imidazol-4-yl)-2-oxopropyl phosphate + H2O  (cytosol)
   Genes: (A_nodosum_M_contig325_34_1) or (A_nodosum_M_contig325_34_1 and A_nodosum_M_contig578_30_1)

Genes: A_nodosum_M_contig1363_16_1, A_nodosum_M_contig1386_2_1, A_nodosum_M_contig438_7_3, A_nodosum_M_contig1165_3_1, A_nodosum_M_contig604_50_2, A_nodosum_M_contig325_34_1, A_nodosum_M_contig578_30_1